Protoheme biosynthesis in Flavisolibacter ginsengisoli DSM 18119

Class: Porphyrin-containing compound metabolism. Proteins placed by automatic annotation (unreviewed entries).

Sub-pathway: protoheme from protoporphyrin-IX
Step 1 of 1: protoporphyrin ferrochelatase (EC 4.98.1.1); coproporphyrin ferrochelatase (EC 4.99.1.9). Genes: hemH (SAMN02745131_02443, A0A1M5B1S1)
  heme b + 2 H(+) = protoporphyrin IX + Fe(2+) [RHEA:22584]
  Fe-coproporphyrin III + 2 H(+) = coproporphyrin III + Fe(2+) [RHEA:49572]
